RNA degradation - Parageobacillus sp. KH3-4
KEGG pathway parg03018
Organism: Parageobacillus sp. KH3-4 (Prokaryotes > Bacteria > Bacilli > Parageobacillus)
The steps and any description are KEGG's general ones. This genome's genes are matched to them by orthology.
Class: Genetic Information Processing > Folding, sorting and degradation

The correct processing, quality control and turnover of cellular RNA molecules are critical to many aspects in the expression of genetic information. In eukaryotes, two major pathways of mRNA decay exist and both pathways are initiated by poly(A) shortening of the mRNA. In the 5' to 3' pathway, this is followed by decapping which then permits the 5' to 3' exonucleolytic degradation of transcripts. In the 3' to 5' pathway, the exosome, a large multisubunit complex, plays a key role. The exosome exists in archaeal cells, too. In bacteria, endoribonuclease E, a key enzyme involved in RNA decay and processing, organizes a protein complex called degradosome. RNase E or R interacts with the phosphate-dependent exoribonuclease polynucleotide phosphorylase, DEAD-box helicases, and additional factors in the RNA-degrading complex.

## Genes
- eno (PspKH34_04110): enolase [K01689; EC 4.2.1.11]
- pnp (PspKH34_25640): polyribonucleotide nucleotidyltransferase [K00962; EC 2.7.7.8]
- vacB (PspKH34_04140): ribonuclease R [K12573; EC 3.1.13.1]
- cshA (PspKH34_35960): DEAD-box ATP-dependent RNA helicase CshA [K05592; EC 5.6.2.7]
- recQ (PspKH34_12590): ATP-dependent DNA helicase RecQ [K03654; EC 5.6.2.4]
- rho (PspKH34_36950): transcription termination factor Rho [K03628]
- rny (PspKH34_25370): ribonuclease Y [K18682; EC 3.1.-.-]
- rnj_1 (PspKH34_25550): ribonuclease J [K12574; EC 3.1.-.-]
- rnj_2 (PspKH34_27670): ribonuclease J [K12574; EC 3.1.-.-]
- pfkA_1 (PspKH34_07340): ATP-dependent 6-phosphofructokinase [K00850; EC 2.7.1.11]
- dnaK (PspKH34_10220): chaperone protein DnaK [K04043]
- groL (PspKH34_35750): 60 kDa chaperonin [K04077; EC 5.6.1.7]
- hfq (PspKH34_24920): RNA-binding protein Hfq [K03666]
